Pathway: Carbapenem biosynthesis - Streptomyces finlayi
KEGG pathway sfiy00332
Organism: Streptomyces finlayi (Prokaryotes > Bacteria > Actinomycetota > Streptomyces)
The steps and any description are KEGG's general ones. This genome's genes are matched to them by orthology.
Class: Metabolism > Biosynthesis of other secondary metabolites

Carbapenems are broad-spectrum beta-lactam antibiotics, which are often considered as the antibiotics of last resort. A naturally occurring carbapenem, thienamycin, was first discovered in Streptomyces cattleya. This diagram shows how a simple carbapenem, carbapenem-3-carboxylate, is synthesized from malonyl-CoA and pyrroline-5-carboxylate. For structurally complex carbapenems, such as thienamycin, olivanic acid, epi-thienamycin and carbapenems of the OA-6129 group, uncertainty remains about the mechanism and timing for the inversion of the C-5 carbapenam bridgehead, the desaturation of the C-2/C-3 bond and the attachment of the C-2 and C-6 side chains.

[Reactions]
  (S)-1-Pyrroline-5-carboxylate + Malonyl-CoA => (2S,5S)-trans-Carboxymethylproline. Malonyl-CoA + (S)-1-Pyrroline-5-carboxylate + H2O <=> CoA + (2S,5S)-trans-Carboxymethylproline + CO2 (R10485, EC 2.3.1.226). Catalysed by carboxymethylproline synthase: F0344_10135.
  (2S,5S)-trans-Carboxymethylproline => (3S,5S)-Carbapenam-3-carboxylic acid. ATP + (2S,5S)-trans-Carboxymethylproline <=> AMP + Diphosphate + (3S,5S)-Carbapenam-3-carboxylic acid (R10556, EC 6.3.3.6). Catalysed by carbapenam-3-carboxylate synthase: F0344_10095.
  Pantetheine + (3S,5S)-Carbapenam-3-carboxylic acid => (2R,3R,5R)-2-(S-Pantetheinyl)-carbapenam-3-carboxylate. Pantetheine + (3S,5S)-Carbapenam-3-carboxylic acid + S-Adenosyl-L-methionine <=> (2R,3R,5S)-2-(S-Pantetheinyl)-carbapenam-3-carboxylate + 5'-Deoxyadenosine + L-Methionine (R13537, EC 4.4.1.44). Catalysed by 2-(S-pantetheinyl)-carbapenam-3-carboxylate synthase: F0344_10100.
  (2R,3R,5R)-2-(S-Pantetheinyl)-carbapenam-3-carboxylate => (2R,3R,5S,6R)-6-(Methyl)-2-(S-pantetheinyl)-carbapenam-3-carboxylate. (2R,3R,5R)-2-(S-Pantetheinyl)-carbapenam-3-carboxylate + 2 S-Adenosyl-L-methionine + Reduced acceptor <=> (2R,3R,5S,6R)-6-(Methyl)-2-(S-pantetheinyl)-carbapenam-3-carboxylate + S-Adenosyl-L-homocysteine + 5'-Deoxyadenosine + L-Methionine + Acceptor (R13357, EC 2.1.1.394). Catalysed by 2-(S-pantetheinyl)-carbapenam-3-carboxylate methyltransferase: F0344_10105.
  (2R,3R,5S,6R)-6-(Methyl)-2-(S-pantetheinyl)-carbapenam-3-carboxylate => (2R,3R,5S,6R)-6-(Ethyl)-2-(S-pantetheinyl)-carbapenam-3-carboxylate. (2R,3R,5S,6R)-6-(Methyl)-2-(S-pantetheinyl)-carbapenam-3-carboxylate + 2 S-Adenosyl-L-methionine + Reduced acceptor <=> (2R,3R,5S,6R)-6-(Ethyl)-2-(S-pantetheinyl)-carbapenam-3-carboxylate + S-Adenosyl-L-homocysteine + 5'-Deoxyadenosine + L-Methionine + Acceptor (R13358, EC 2.1.1.394). Catalysed by 2-(S-pantetheinyl)-carbapenam-3-carboxylate methyltransferase: F0344_10105.
  (5R)-Carbapen-2-em-3-carboxylate + Pantetheine => 6-Desethyl-OA-6129 A. Pantetheine + (5R)-Carbapen-2-em-3-carboxylate + S-Adenosyl-L-methionine <=> 6-Desethyl-OA-6129 A + 5'-Deoxyadenosine + L-Methionine (R13538, EC 4.4.1.44). Catalysed by 2-(S-pantetheinyl)-carbapenam-3-carboxylate synthase: F0344_10100.
  L-Glutamate => L-Glutamyl 5-phosphate. ATP + L-Glutamate <=> ADP + L-Glutamyl 5-phosphate (R00239, EC 2.7.2.11). Catalysed by glutamate 5-kinase: F0344_25090.
  L-Glutamyl 5-phosphate => L-Glutamate 5-semialdehyde. L-Glutamate 5-semialdehyde + Orthophosphate + NADP+ <=> L-Glutamyl 5-phosphate + NADPH + H+ (R03313, EC 1.2.1.41). Catalysed by glutamate-5-semialdehyde dehydrogenase: F0344_25100.
  N-Acetylthienamycin <=> Thienamycin. Acetyl-CoA + Thienamycin <=> CoA + N-Acetylthienamycin (R10745, EC 2.3.1.-). Catalysed by N-acetyltransferase: F0344_10130.
  Pantetheine 4'-phosphate => Pantetheine. Pantetheine 4'-phosphate + H2O <=> Pantetheine + Orthophosphate (R10748, EC 3.1.3.110). Catalysed by 4'-phosphopantetheine phosphatase: F0344_10120.
  OA-6129 A => OA-6129 B2. OA-6129 A + 2-Oxoglutarate + Oxygen <=> OA-6129 B2 + Succinate + CO2 (R10735, EC 1.14.20.-). Catalysed by 2-oxoglutarate-dependent dioxygenase: F0344_10075.
  OA-6129 B1 => OA-6129 C. 3'-Phosphoadenylyl sulfate + OA-6129 B1 <=> Adenosine 3',5'-bisphosphate + OA-6129 C (R10751, EC 2.8.2.-). Catalysed by putative sulfotransferase: F0344_10140.
  OA-6129 C => Deacetylepithienamycin F. OA-6129 C + H2O <=> Deacetylepithienamycin F + Pantothenate (R10752, EC 3.5.1.-). Catalysed by putative pantetheine hydrolase: F0344_10060.
  Deacetylepithienamycin F => Epithienamycin F. Acetyl-CoA + Deacetylepithienamycin F <=> CoA + Epithienamycin F (R10746, EC 2.3.1.-). Catalysed by N-acetyltransferase: F0344_10130.
  Epithienamycin F => Epithienamycin E. Epithienamycin F + 2-Oxoglutarate + Oxygen <=> Epithienamycin E + Succinate + CO2 + H2O (R10741, EC 1.14.20.-). Catalysed by 2-oxoglutarate-dependent dioxygenase: F0344_10125.
  Epithienamycin E => MM 4550. Epithienamycin E + 2-Oxoglutarate + Oxygen <=> MM 4550 + Succinate + CO2 (R10742, EC 1.14.20.-). Catalysed by 2-oxoglutarate-dependent dioxygenase: F0344_10125.
  2,3-Dihydrothienamycin => Thienamycin. 2,3-Dihydrothienamycin + 2-Oxoglutarate + Oxygen <=> Thienamycin + Succinate + CO2 + H2O (R10740, EC 1.14.20.-). Catalysed by 2-oxoglutarate-dependent dioxygenase: F0344_10125.
  C23073 => 8-Dehydroxythienamycin. C23073 + H2O <=> 8-Dehydroxythienamycin + Pantothenate (R13547). Catalysed by putative pantetheine hydrolase: F0344_10060.
  8-Dehydroxythienamycin => PS-5. 8-Dehydroxythienamycin + Acetyl-CoA <=> PS-5 + CoA (R13548, EC 2.3.1.-). Catalysed by N-acetyltransferase: F0344_10130.
  8-Dehydroxythienamycin => Thienamycin. 8-Dehydroxythienamycin + 2-Oxoglutarate + Oxygen <=> Thienamycin + Succinate + CO2 (R13553, EC 1.14.20.-). Catalysed by 2-oxoglutarate-dependent dioxygenase: F0344_10075.
  L-Glutamate <=> L-Glutamate 5-semialdehyde (R13554). Catalysed by thienamycin biosynthesis protein ThnN: F0344_10090; thienamycin biosynthesis protein ThnO: F0344_10085.

[Compounds on the reference map, across all species]
CoA; L-Glutamate; Malonyl-CoA; L-Cysteine; L-Proline; Pantetheine; Pantetheine 4'-phosphate; L-Glutamate 5-semialdehyde; L-Glutamyl 5-phosphate; (S)-1-Pyrroline-5-carboxylate; Thienamycin; (5R)-Carbapen-2-em-3-carboxylate; Epithienamycin E; (2S,5S)-trans-Carboxymethylproline; (3S,5S)-Carbapenam-3-carboxylic acid; 8-Dehydroxythienamycin; Northienamycin; OA-6129 B1; OA-6129 B2; N-Acetylthienamycin; Epithienamycin F; OA-6129 A; OA-6129 C; MM 4550; Deacetylepithienamycin F; C20817; C20818; C20819; 2,3-Dihydrothienamycin; C20821; C20822; C20823

[Related pathways]
  Arginine and proline metabolism
